# Legionella pneumophila LEG1116

Carbohydrate-active enzymes of this genome, by CAZy family (locus or protein name [GenBank protein]).
Taxonomy ID: 446
Lineage: cellular organisms; Bacteria; Pseudomonadati; Pseudomonadota; Gammaproteobacteria; Legionellales; Legionellaceae; Legionella
Glycoside Hydrolases (GH) in 20 proteins; GlycosylTransferases (GT) in 23 proteins; Carbohydrate Esterases (CE) in 3 proteins; Auxiliary Activitys (AA) in 1 proteins; Carbohydrate-Binding Modules (CBM) in 6 proteins

GH3 (2): V4Q90_00475 [XBZ51088.1]; V4Q90_09130 [XBZ49813.1]
GH5 (1): V4Q90_10850 [XBZ50137.1]
GH13 (3): V4Q90_05355 [XBZ52001.1]; V4Q90_02075 [XBZ51395.1]; V4Q90_02065 [XBZ51393.1]
GH15 (1): V4Q90_04475 (LegY) [XBZ51837.1]
GH18 (2): V4Q90_00090 [XBZ51015.1]; V4Q90_03520 [XBZ51665.1]
GH23 (1): V4Q90_12670 [XBZ50474.1]
GH23+CBM50+CBM50 (1): V4Q90_00120 [XBZ51020.1]
GH23+CBM50+CBM50+CBM50 (1): V4Q90_00805 [XBZ51151.1]
GH37 (1): V4Q90_14580 [XBZ50830.1]
GH73 (1): V4Q90_00675 [XBZ51128.1]
GH102 (2): V4Q90_05265 [XBZ51985.1]; V4Q90_11250 [XBZ50208.1]
GH103 (2): V4Q90_14535 (MltB) [XBZ52514.1]; V4Q90_08170 [XBZ49630.1]
GHnc (2): V4Q90_01350 [XBZ51256.1]; V4Q90_09670 [XBZ49915.1]
GT2 (6): V4Q90_12090 (fragment) [XBZ52501.1]; V4Q90_01330 [XBZ51252.1]; V4Q90_12100 [XBZ50367.1]; V4Q90_05610 [XBZ52050.1]; V4Q90_12105 [XBZ50368.1]; V4Q90_08805 [XBZ49751.1]
GT4 (4): V4Q90_08050 [XBZ49607.1]; V4Q90_08330 [XBZ49660.1]; V4Q90_01870 [XBZ51357.1]; V4Q90_08320 [XBZ49658.1]
GT9 (1): V4Q90_07710 [XBZ49544.1]
GT19 (2): V4Q90_08300 (LpxB) [XBZ52473.1]; V4Q90_01150 (LpxB) [XBZ51217.1]
GT28 (1): V4Q90_12245 [XBZ50394.1]
GT30 (1): V4Q90_13160 (WaaA) [XBZ50568.1]
GT32 (1): V4Q90_11180 (SetA) [XBZ52494.1]
GT51 (2): V4Q90_09330 [XBZ49853.1]; V4Q90_02035 (PbpC) [XBZ51388.1]
GT88 (2): V4Q90_01745 (Lgt3) [XBZ51332.1]; V4Q90_01135 [XBZ51214.1]
GT119 (2): V4Q90_01165 (RodA) [XBZ51220.1]; V4Q90_07305 (FtsW) [XBZ52367.1]
GT121 (1): V4Q90_08810 [XBZ49752.1]
CE4 (1): V4Q90_01895 [XBZ51362.1]
CE11 (1): V4Q90_07270 (LpxC) [XBZ52360.1]
CEnc (1): V4Q90_13175 [XBZ50571.1]
AA10+CBM73 (1): V4Q90_06505 [XBZ52218.1]
CBM50 (3): V4Q90_07730 [XBZ49548.1]; V4Q90_00750 [XBZ51141.1]; V4Q90_07205 [XBZ52347.1]